EMBL GEMs Acetobacter cibinongensis 4H 1: Transport, Inner Membrane
Organism: Acetobacter cibinongensis 4H 1
141 reactions and 47 genes.
The model file names no subsystems; reactions are grouped by the subsystem or pathway that their identifiers have in BiGG, VMH, KEGG or MetaCyc, so a group may be only a fragment of its pathway.

1. 1,2 diacylglycerol transport via flipping (periplasm to cytoplasm, n-C12:0)
   1,2-Diacyl-sn-glycerol (didodecanoyl, n-C12:0) [periplasm] => 1,2-Diacyl-sn-glycerol (didodecanoyl, n-C12:0) [cytosol]

2. 1,2 diacylglycerol transport via flipping (periplasm to cytoplasm, n-C14:0)
   1,2-Diacyl-sn-glycerol (ditetradecanoyl, n-C14:0) [periplasm] => 1,2-Diacyl-sn-glycerol (ditetradecanoyl, n-C14:0) [cytosol]

3. 1,2 diacylglycerol transport via flipping (periplasm to cytoplasm, n-C14:1)
   1,2-Diacyl-sn-glycerol (ditetradec-7-enoyl, n-C14:1) [periplasm] => 1,2-Diacyl-sn-glycerol (ditetradec-7-enoyl, n-C14:1) [cytosol]

4. 1,2 diacylglycerol transport via flipping (periplasm to cytoplasm, n-C16:0)
   1,2-Diacyl-sn-glycerol (dihexadecanoyl, n-C16:0) [periplasm] => 1,2-Diacyl-sn-glycerol (dihexadecanoyl, n-C16:0) [cytosol]

5. 1,2 diacylglycerol transport via flipping (periplasm to cytoplasm, n-C16:1)
   1,2-Diacyl-sn-glycerol (dihexadec-9-enoyl, n-C16:1) [periplasm] => 1,2-Diacyl-sn-glycerol (dihexadec-9-enoyl, n-C16:1) [cytosol]

6. 1,2 diacylglycerol transport via flipping (periplasm to cytoplasm, n-C18:1)
   1,2-Diacyl-sn-glycerol (dioctadec-11-enoyl, n-C18:1) [periplasm] => 1,2-Diacyl-sn-glycerol (dioctadec-11-enoyl, n-C18:1) [cytosol]

7. 2-Acyl-sn-glycero-3-phosphatidate (n-C14:1) transporter via facilitated diffusion (periplasm)
   2-tetradec-7-enoyl-sn-glycerol 3-phosphate [periplasm] => 2-tetradec-7-enoyl-sn-glycerol 3-phosphate [cytosol]

8. 2-Acyl-sn-glycero-3-phosphatidate (n-C16:0) transporter via facilitated diffusion (periplasm)
   2-hexadecanoyl-sn-glycerol 3-phosphate [periplasm] => 2-hexadecanoyl-sn-glycerol 3-phosphate [cytosol]

9. 2-Acyl-sn-glycero-3-phosphatidate (n-C16:1) transporter via facilitated diffusion (periplasm)
   2-hexadec-9-enoyl-sn-glycerol 3-phosphate [periplasm] => 2-hexadec-9-enoyl-sn-glycerol 3-phosphate [cytosol]

10. 2-Acyl-sn-glycero-3-phosphatidate (n-C18:1) transporter via facilitated diffusion (periplasm)
   2-octadec-11-enoyl-sn-glycerol 3-phosphate [periplasm] => 2-octadec-11-enoyl-sn-glycerol 3-phosphate [cytosol]

11. 2-Acyl-sn-glycero-3-phosphoethanolamine (n-C12:0) transporter via facilitated diffusion (periplasm)
   2-Acyl-sn-glycero-3-phosphoethanolamine (n-C12:0) [periplasm] => 2-Acyl-sn-glycero-3-phosphoethanolamine (n-C12:0) [cytosol]

12. 2-Acyl-sn-glycero-3-phosphoethanolamine (n-C14:0) transporter via facilitated diffusion (periplasm)
   2-Acyl-sn-glycero-3-phosphoethanolamine (n-C14:0) [periplasm] => 2-Acyl-sn-glycero-3-phosphoethanolamine (n-C14:0) [cytosol]

13. 2-Acyl-sn-glycero-3-phosphoethanolamine (n-C16:0) transporter via facilitated diffusion (periplasm)
   2-Acyl-sn-glycero-3-phosphoethanolamine (n-C16:0) [periplasm] => 2-Acyl-sn-glycero-3-phosphoethanolamine (n-C16:0) [cytosol]

14. 2-Acyl-sn-glycero-3-phosphoethanolamine (n-C16:1) transporter via facilitated diffusion (periplasm)
   2-Acyl-sn-glycero-3-phosphoethanolamine (n-C16:1) [periplasm] => 2-Acyl-sn-glycero-3-phosphoethanolamine (n-C16:1) [cytosol]

15. 2-Acyl-sn-glycero-3-phosphoethanolamine (n-C18:0) transporter via facilitated diffusion (periplasm)
   2-Acyl-sn-glycero-3-phosphoethanolamine (n-C18:0) [periplasm] => 2-Acyl-sn-glycero-3-phosphoethanolamine (n-C18:0) [cytosol]

16. 2-Acyl-sn-glycero-3-phosphoethanolamine (n-C18:1) transporter via facilitated diffusion (periplasm)
   2-Acyl-sn-glycero-3-phosphoethanolamine (n-C18:1) [periplasm] => 2-Acyl-sn-glycero-3-phosphoethanolamine (n-C18:1) [cytosol]

17. 2-Acyl-sn-glycero-3-phosphoglycerol (n-C16:0) transporter via facilitated diffusion (periplasm)
   2-Acyl-sn-glycero-3-phosphoglycerol (n-C16:0) [periplasm] => 2-Acyl-sn-glycero-3-phosphoglycerol (n-C16:0) [cytosol]

18. 2DHGLCNkt tpp
   H+ [periplasm] + 2-Dehydro-D-gluconate [periplasm] => H+ [cytosol] + 2-Dehydro-D-gluconate [cytosol]

19. D Glycerate 2 phosphate phosphate antiporter periplasm
   Phosphate [cytosol] + D-Glycerate 2-phosphate [periplasm] => D-Glycerate 2-phosphate [cytosol] + Phosphate [periplasm]

20. 3,4DHBZ1t LPAREN pp RPAREN
   H+ [periplasm] + 3,4-Dihydroxybenzoate [periplasm] <=> H+ [cytosol] + 3,4-Dihydroxybenzoate [cytosol]

21. 3 Phospho D glycerate phosphate antiporter periplasm
   Phosphate [cytosol] + 3-Phospho-D-glycerate [periplasm] => 3-Phospho-D-glycerate [cytosol] + Phosphate [periplasm]

22. 4 hydroxyphenylacetate transport in via proton symport periplasm
   H+ [periplasm] + 4-Hydroxyphenylacetate [periplasm] => H+ [cytosol] + 4-Hydroxyphenylacetate [cytosol]
   Genes: WP_048838705.1

23. 4-hydroxy-L-threonine transport
   H+ [periplasm] + 4-Hydroxy-L-threonine [periplasm] <=> 4-Hydroxy-L-threonine [cytosol] + H+ [cytosol]

24. 4-aminobutyrate transport in via proton symport (periplasm)
   4-Aminobutanoate [periplasm] + H+ [periplasm] => 4-Aminobutanoate [cytosol] + H+ [cytosol]
   Genes: WP_084597566.1

25. Cisaconitate transport periplasm
   Cis-Aconitate [periplasm] => Cis-Aconitate [cytosol]

26. Acetate reversible transport via proton symport (periplasm)
   Acetate [periplasm] + H+ [periplasm] <=> Acetate [cytosol] + H+ [cytosol]
   Genes: WP_048838171.1

27. 2-oxoglutarate reversible transport via symport (periplasm)
   2-Oxoglutarate [periplasm] + H+ [periplasm] <=> 2-Oxoglutarate [cytosol] + H+ [cytosol]
   Genes: WP_048838085.1

28. D-alanyl-D-alanine (DalaDala) transport via ABC system (periplasm)
   ATP [cytosol] + H2O [cytosol] + D-Alanyl-D-alanine [periplasm] => ADP [cytosol] + D-Alanyl-D-alanine [cytosol] + H+ [cytosol] + Phosphate [cytosol]
   Genes: WP_048838373.1 and WP_048838374.1 and WP_048838375.1 and WP_052944803.1 and WP_084597559.1

29. L-arginine transport via ABC system (periplasm), EC 3.6.3.21
   ATP [cytosol] + H2O [cytosol] + L-Arginine [periplasm] => ADP [cytosol] + L-Arginine [cytosol] + H+ [cytosol] + Phosphate [cytosol]
   Genes: WP_052944751.1 and WP_084597491.1

30. Arginine/agmatine antiport (periplasm)
   Agmatine [cytosol] + L-Arginine [periplasm] <=> L-Arginine [cytosol] + Agmatine [periplasm]

31. L-asparagine reversible transport via proton symport (periplasm)
   L-Asparagine [periplasm] + H+ [periplasm] <=> L-Asparagine [cytosol] + H+ [cytosol]
   Genes: WP_084597517.1

32. Aspartate transport via proton symport (2 H) (periplasm)
   L-Aspartate [periplasm] + 2 H+ [periplasm] => L-Aspartate [cytosol] + 2 H+ [cytosol]
   Genes: WP_048838171.1

33. L-aspartate transport in via proton symport (periplasm)
   L-Aspartate [periplasm] + H+ [periplasm] => L-Aspartate [cytosol] + H+ [cytosol]
   Genes: WP_048837157.1

34. Butanol transport via proton symport (periplasm)
   H+ [periplasm] + Butanol [periplasm] <=> H+ [cytosol] + Butanol [cytosol]

35. Butanesulfonate transport via ABC system (periplasm)
   ATP [cytosol] + H2O [cytosol] + Butanesulfonate [periplasm] => ADP [cytosol] + Butanesulfonate [cytosol] + H+ [cytosol] + Phosphate [cytosol]
   Genes: WP_048838121.1 and WP_048838175.1 and WP_052944774.1

36. Benzoate transport in via proton symport (periplasm)
   H+ [periplasm] + Benzoate [periplasm] => H+ [cytosol] + Benzoate [cytosol]
   Genes: WP_048838171.1

37. L-Cysteinylglycine (Cys-Gly) transport via ABC system (periplasm)
   ATP [cytosol] + H2O [cytosol] + Cys-Gly [periplasm] => ADP [cytosol] + Cys-Gly [cytosol] + H+ [cytosol] + Phosphate [cytosol]
   Genes: WP_048838373.1 and WP_048838374.1 and WP_048838375.1 and WP_052944803.1 and WP_084597559.1

38. CITt kt
   Citrate [periplasm] + H+ [periplasm] => Citrate [cytosol] + H+ [cytosol]
   Genes: WP_084597546.1

39. CO2 transporter via diffusion (periplasm)
   CO2 [periplasm] <=> CO2 [cytosol]
   Genes: none (spontaneous)

40. L-carnitine outward transport (H+ antiport)
   L-Carnitine [periplasm] + H+ [periplasm] <=> L-Carnitine [cytosol] + H+ [cytosol]
   Genes: WP_048838500.1

41. Chromate transport via ABC system (periplasm)
   ATP [cytosol] + H2O [cytosol] + Chromate [periplasm] => ADP [cytosol] + H+ [cytosol] + Phosphate [cytosol] + Chromate [cytosol]
   Genes: WP_048837741.1 and WP_048839282.1 and WP_048839410.1 and WP_084597643.1

42. Crotonobetaine transport via ABC system (periplasm)
   ATP [cytosol] + H2O [cytosol] + Crotonobetaine [periplasm] => ADP [cytosol] + Crotonobetaine [cytosol] + H+ [cytosol] + Phosphate [cytosol]

43. Cronobetaine outward transport (H+ antiport)
   Crotonobetaine [periplasm] + H+ [periplasm] <=> Crotonobetaine [cytosol] + H+ [cytosol]
   Genes: WP_048838500.1

44. D-alanine transport in via proton symport (periplasm)
   D-Alanine [periplasm] + H+ [periplasm] => D-Alanine [cytosol] + H+ [cytosol]

45. D-arabinose transport via proton antiport (periplasm)
   H+ [periplasm] + D Arabinose [cytosol] => H+ [cytosol] + D Arabinose [periplasm]
   Genes: WP_048838218.1

46. D-lactate transport via proton symport (periplasm)
   H+ [periplasm] + D-Lactate [periplasm] <=> H+ [cytosol] + D-Lactate [cytosol]
   Genes: WP_048838417.1

47. Deoxy D ribose transport via proton symport periplasm
   H+ [periplasm] + Deoxyribose [periplasm] <=> H+ [cytosol] + Deoxyribose [cytosol]
   Genes: WP_048838262.1

48. 1-deoxy-d-xyluose transport
   H+ [periplasm] + 1-deoxy-D-xylulose [periplasm] => 1-deoxy-D-xylulose [cytosol] + H+ [cytosol]

49. Ethanesulfonate transport via ABC system (periplasm)
   ATP [cytosol] + H2O [cytosol] + Ethanesulfonate [periplasm] => ADP [cytosol] + Ethanesulfonate [cytosol] + H+ [cytosol] + Phosphate [cytosol]
   Genes: WP_048838121.1 and WP_048838175.1 and WP_052944774.1

50. Ethanol reversible transport via diffusion (periplasm)
   Ethanol [periplasm] <=> Ethanol [cytosol]
   Genes: none (spontaneous)

51. Iron (II) transport via ABC system (GTP) (periplasm)
   GTP [cytosol] + H2O [cytosol] + Fe2+ [periplasm] => Fe2+ [cytosol] + GDP [cytosol] + H+ [cytosol] + Phosphate [cytosol]
   Genes: WP_048838728.1

52. Iron (III) transport via ABC system (GTP) (periplasm)
   GTP [cytosol] + H2O [cytosol] + Fe3+ [periplasm] => Fe3+ [cytosol] + GDP [cytosol] + H+ [cytosol] + Phosphate [cytosol]
   Genes: WP_048838728.1

53. Enterochelin transport (secretion)
   Enterochelin [cytosol] + H+ [periplasm] => H+ [cytosol] + Enterochelin [periplasm]

54. Formamide transport
   Formamide [cytosol] <=> Formamide [periplasm]

55. Fumarate transport via proton symport (2 H) (periplasm)
   Fumarate [periplasm] + 2 H+ [periplasm] => Fumarate [cytosol] + 2 H+ [cytosol]
   Genes: WP_048838171.1

56. D-galactarte transport via proton symport, reversible (periplasm)
   D-Galactarate [periplasm] + H+ [periplasm] <=> D-Galactarate [cytosol] + H+ [cytosol]
   Genes: WP_084597666.1

57. D-galactose transport in via proton symport (periplasm)
   D-Galactose [periplasm] + H+ [periplasm] => D-Galactose [cytosol] + H+ [cytosol]
   Genes: WP_048839031.1

58. D-galacturonate transport via proton symport, reversible (periplasm)
   D-Galacturonate [periplasm] + H+ [periplasm] <=> D-Galacturonate [cytosol] + H+ [cytosol]
   Genes: WP_048839520.1

59. D-glucarate transport via proton symport, reversible (periplasm)
   D-Glucarate [periplasm] + H+ [periplasm] <=> D-Glucarate [cytosol] + H+ [cytosol]
   Genes: WP_084597666.1

60. D-glucose transport in via proton symport (periplasm)
   D-Glucose [periplasm] + H+ [periplasm] => D-Glucose [cytosol] + H+ [cytosol]
   Genes: WP_048839031.1

61. D-glucuronate transport via proton symport, reversible (periplasm)
   D-Glucuronate [periplasm] + H+ [periplasm] <=> D-Glucuronate [cytosol] + H+ [cytosol]
   Genes: WP_048839520.1

62. L-glutamine transport via ABC system (periplasm), EC 3.6.3.21
   ATP [cytosol] + H2O [cytosol] + L-Glutamine [periplasm] => ADP [cytosol] + L-Glutamine [cytosol] + H+ [cytosol] + Phosphate [cytosol]
   Genes: WP_052944751.1 and WP_084597491.1

63. L-glutamate transport via proton symport, reversible (periplasm)
   L-Glutamate [periplasm] + H+ [periplasm] <=> L-Glutamate [cytosol] + H+ [cytosol]
   Genes: WP_048837157.1

64. Glycine betaine transport via proton symport (periplasm)
   Glycine betaine [periplasm] + H+ [periplasm] => Glycine betaine [cytosol] + H+ [cytosol]
   Genes: WP_048838500.1

65. Sn-Glycerol 3-phosphate transport via ABC system (periplasm), EC 3.6.3.20
   ATP [cytosol] + H2O [cytosol] + Glycerol 3-phosphate [periplasm] => ADP [cytosol] + Glycerol 3-phosphate [cytosol] + H+ [cytosol] + Phosphate [cytosol]

66. D-glycerate transport via proton symport, reversible (periplasm)
   (R)-Glycerate [periplasm] + H+ [periplasm] <=> (R)-Glycerate [cytosol] + H+ [cytosol]
   Genes: WP_084597666.1

67. Glycolate transport via proton symport, reversible (periplasm)
   Glycolate [periplasm] + H+ [periplasm] <=> Glycolate [cytosol] + H+ [cytosol]
   Genes: WP_048838417.1

68. L-gulonate transport
   H+ [periplasm] + L-gulonate [periplasm] <=> H+ [cytosol] + L-gulonate [cytosol]

69. H2O transport via diffusion (periplasm)
   H2O [periplasm] <=> H2O [cytosol]
   Genes: none (spontaneous)

70. L-histidine transport via ABC system (periplasm), EC 3.6.3.21
   ATP [cytosol] + H2O [cytosol] + L-Histidine [periplasm] => ADP [cytosol] + H+ [cytosol] + L-Histidine [cytosol] + Phosphate [cytosol]
   Genes: WP_052944751.1 and WP_084597491.1

71. L-histidine reversible transport via proton symport (periplasm)
   H+ [periplasm] + L-Histidine [periplasm] <=> H+ [cytosol] + L-Histidine [cytosol]

72. Hypoxanthine transport (periplasm)
   Hypoxanthine [periplasm] <=> Hypoxanthine [cytosol]

73. ICITt kt
   H+ [periplasm] + Isocitrate [periplasm] <=> H+ [cytosol] + Isocitrate [cytosol]
   Genes: WP_084597546.1

74. Isethionate transport via ABC system (periplasm)
   ATP [cytosol] + H2O [cytosol] + Isethionic acid [periplasm] => ADP [cytosol] + H+ [cytosol] + Isethionic acid [cytosol] + Phosphate [cytosol]
   Genes: WP_048838121.1 and WP_048838175.1 and WP_052944774.1

75. KDO(2)-lipid IV A transport via ABC system (periplasm)
   ATP [cytosol] + H2O [cytosol] + KDO(2)-lipid IV(A) [cytosol] => ADP [cytosol] + H+ [cytosol] + Phosphate [cytosol] + KDO(2)-lipid IV(A) [periplasm]
   Genes: WP_084597535.1

76. L-lactate reversible transport via proton symport (periplasm)
   H+ [periplasm] + L-Lactate [periplasm] <=> H+ [cytosol] + L-Lactate [cytosol]
   Genes: WP_048838417.1

77. L-lysine transport via ABC system (periplasm), EC 3.6.3.21
   ATP [cytosol] + H2O [cytosol] + L-Lysine [periplasm] => ADP [cytosol] + H+ [cytosol] + L-Lysine [cytosol] + Phosphate [cytosol]
   Genes: WP_052944751.1 and WP_084597491.1

78. Malate transport via proton symport (2 H) (periplasm)
   2 H+ [periplasm] + L-Malate [periplasm] => 2 H+ [cytosol] + L-Malate [cytosol]
   Genes: WP_048838171.1

79. Methanol reversible transport via diffusion (periplasm)
   Methanol [periplasm] <=> Methanol [cytosol]
   Genes: none (spontaneous)

80. Methanesulfonate transport via ABC system (periplasm)
   ATP [cytosol] + H2O [cytosol] + Methanesulfonate [periplasm] => ADP [cytosol] + H+ [cytosol] + Methanesulfonate [cytosol] + Phosphate [cytosol]
   Genes: WP_048838121.1 and WP_048838175.1 and WP_052944774.1

81. Oxaloacetate transport via proton symport 2 H  periplasm
   2 H+ [periplasm] + Oxaloacetate [periplasm] => 2 H+ [cytosol] + Oxaloacetate [cytosol]
   Genes: WP_048838171.1

82. Orotate transport via proton symport (2 H) (periplasm)
   2 H+ [periplasm] + Orotate [periplasm] => 2 H+ [cytosol] + Orotate [cytosol]
   Genes: WP_048838171.1

83. Oxalate:Formate antiporter (periplasm)
   Formate [cytosol] + Oxalate [periplasm] <=> Oxalate [cytosol] + Formate [periplasm]

84. Phosphatidate transport via ABC system (n-C12:0, periplasm)
   ATP [cytosol] + H2O [cytosol] + 1,2-didodecanoyl-sn-glycerol 3-phosphate [cytosol] => ADP [cytosol] + H+ [cytosol] + Phosphate [cytosol] + 1,2-didodecanoyl-sn-glycerol 3-phosphate [periplasm]
   Genes: WP_048838803.1 or WP_084597535.1

85. Phosphatidate transport via ABC system (n-C14:0, periplasm)
   ATP [cytosol] + H2O [cytosol] + 1,2-ditetradecanoyl-sn-glycerol 3-phosphate [cytosol] => ADP [cytosol] + H+ [cytosol] + Phosphate [cytosol] + 1,2-ditetradecanoyl-sn-glycerol 3-phosphate [periplasm]
   Genes: WP_048838803.1 or WP_084597535.1

86. Phosphatidate transport via ABC system (n-C14:1, periplasm)
   ATP [cytosol] + H2O [cytosol] + 1,2-ditetradec-7-enoyl-sn-glycerol 3-phosphate [cytosol] => ADP [cytosol] + H+ [cytosol] + Phosphate [cytosol] + 1,2-ditetradec-7-enoyl-sn-glycerol 3-phosphate [periplasm]
   Genes: WP_048838803.1 or WP_084597535.1

87. Phosphatidate transport via ABC system (n-C16:0, periplasm)
   ATP [cytosol] + H2O [cytosol] + 1,2-dihexadecanoyl-sn-glycerol 3-phosphate [cytosol] => ADP [cytosol] + H+ [cytosol] + Phosphate [cytosol] + 1,2-dihexadecanoyl-sn-glycerol 3-phosphate [periplasm]
   Genes: WP_048838803.1 or WP_084597535.1

88. Phosphatidate transport via ABC system (n-C16:1, periplasm)
   ATP [cytosol] + H2O [cytosol] + 1,2-dihexadec-9-enoyl-sn-glycerol 3-phosphate [cytosol] => ADP [cytosol] + H+ [cytosol] + Phosphate [cytosol] + 1,2-dihexadec-9-enoyl-sn-glycerol 3-phosphate [periplasm]
   Genes: WP_048838803.1 or WP_084597535.1

89. Phosphatidate transport via ABC system (n-C18:0, periplasm)
   ATP [cytosol] + H2O [cytosol] + 1,2-dioctadecanoyl-sn-glycerol 3-phosphate [cytosol] => ADP [cytosol] + H+ [cytosol] + Phosphate [cytosol] + 1,2-dioctadecanoyl-sn-glycerol 3-phosphate [periplasm]
   Genes: WP_048838803.1 or WP_084597535.1

90. Phosphatidate transport via ABC system (n-C18:1, periplasm)
   ATP [cytosol] + H2O [cytosol] + 1,2-dioctadec-11-enoyl-sn-glycerol 3-phosphate [cytosol] => ADP [cytosol] + H+ [cytosol] + Phosphate [cytosol] + 1,2-dioctadec-11-enoyl-sn-glycerol 3-phosphate [periplasm]
   Genes: WP_048838803.1 or WP_084597535.1

91. Phenylacetic acid transport via sodium symport MSF
   Sodium [periplasm] + Phenylacetic acid [periplasm] <=> Sodium [cytosol] + Phenylacetic acid [cytosol]

92. Phosphatidylethanolamine transport via ABC system (n-C12:0, periplasm)
   ATP [cytosol] + H2O [cytosol] + Phosphatidylethanolamine (didodecanoyl, n-C12:0) [cytosol] => ADP [cytosol] + H+ [cytosol] + Phosphate [cytosol] + Phosphatidylethanolamine (didodecanoyl, n-C12:0) [periplasm]
   Genes: WP_048838803.1 or WP_084597535.1

93. Phosphatidylethanolamine transport via ABC system (n-C14:0, periplasm)
   ATP [cytosol] + H2O [cytosol] + Phosphatidylethanolamine (ditetradecanoyl, n-C14:0) [cytosol] => ADP [cytosol] + H+ [cytosol] + Phosphate [cytosol] + Phosphatidylethanolamine (ditetradecanoyl, n-C14:0) [periplasm]
   Genes: WP_048838803.1 or WP_084597535.1

94. Phosphatidylethanolamine transport via ABC system (n-C16:0, periplasm)
   ATP [cytosol] + H2O [cytosol] + Phosphatidylethanolamine (dihexadecanoyl, n-C16:0) [cytosol] => ADP [cytosol] + H+ [cytosol] + Phosphate [cytosol] + Phosphatidylethanolamine (dihexadecanoyl, n-C16:0) [periplasm]
   Genes: WP_048838803.1 or WP_084597535.1

95. Phosphatidylethanolamine transport via ABC system (n-C16:1, periplasm)
   ATP [cytosol] + H2O [cytosol] + Phosphatidylethanolamine (dihexadec-9enoyl, n-C16:1) [cytosol] => ADP [cytosol] + H+ [cytosol] + Phosphate [cytosol] + Phosphatidylethanolamine (dihexadec-9enoyl, n-C16:1) [periplasm]
   Genes: WP_048838803.1 or WP_084597535.1

96. Phosphatidylethanolamine transport via ABC system (n-C18:0, periplasm)
   ATP [cytosol] + H2O [cytosol] + Phosphatidylethanolamine (dioctadecanoyl, n-C18:0) [cytosol] => ADP [cytosol] + H+ [cytosol] + Phosphate [cytosol] + Phosphatidylethanolamine (dioctadecanoyl, n-C18:0) [periplasm]
   Genes: WP_048838803.1 or WP_084597535.1

97. Phosphatidylethanolamine transport via ABC system (n-C18:1, periplasm)
   ATP [cytosol] + H2O [cytosol] + Phosphatidylethanolamine (dioctadec-11-enoyl, n-C18:1) [cytosol] => ADP [cytosol] + H+ [cytosol] + Phosphate [cytosol] + Phosphatidylethanolamine (dioctadec-11-enoyl, n-C18:1) [periplasm]
   Genes: WP_048838803.1 or WP_084597535.1

98. Phosphatidylglycerol transport via ABC system (n-C12:0, periplasm)
   ATP [cytosol] + H2O [cytosol] + Phosphatidylglycerol (didodecanoyl, n-C12:0) [cytosol] => ADP [cytosol] + H+ [cytosol] + Phosphate [cytosol] + Phosphatidylglycerol (didodecanoyl, n-C12:0) [periplasm]
   Genes: WP_048838803.1 or WP_084597535.1

99. Phosphatidylglycerol transport via ABC system (n-C14:0, periplasm)
   ATP [cytosol] + H2O [cytosol] + Phosphatidylglycerol (ditetradecanoyl, n-C14:0) [cytosol] => ADP [cytosol] + H+ [cytosol] + Phosphate [cytosol] + Phosphatidylglycerol (ditetradecanoyl, n-C14:0) [periplasm]
   Genes: WP_048838803.1 or WP_084597535.1

100. Phosphatidylglycerol transport via ABC system (n-C14:1, periplasm)
   ATP [cytosol] + H2O [cytosol] + Phosphatidylglycerol (ditetradec-7-enoyl, n-C14:1) [cytosol] => ADP [cytosol] + H+ [cytosol] + Phosphate [cytosol] + Phosphatidylglycerol (ditetradec-7-enoyl, n-C14:1) [periplasm]
   Genes: WP_048838803.1 or WP_084597535.1

101. Phosphatidylglycerol transport via ABC system (n-C16:0, periplasm)
   ATP [cytosol] + H2O [cytosol] + Phosphatidylglycerol (dihexadecanoyl, n-C16:0) [cytosol] => ADP [cytosol] + H+ [cytosol] + Phosphate [cytosol] + Phosphatidylglycerol (dihexadecanoyl, n-C16:0) [periplasm]
   Genes: WP_048838803.1 or WP_084597535.1

102. Phosphatidylglycerol transport via ABC system (n-C16:1, periplasm)
   ATP [cytosol] + H2O [cytosol] + Phosphatidylglycerol (dihexadec-9-enoyl, n-C16:1) [cytosol] => ADP [cytosol] + H+ [cytosol] + Phosphate [cytosol] + Phosphatidylglycerol (dihexadec-9-enoyl, n-C16:1) [periplasm]
   Genes: WP_048838803.1 or WP_084597535.1

103. Phosphatidylglycerol transport via ABC system (n-C18:0, periplasm)
   ATP [cytosol] + H2O [cytosol] + Phosphatidylglycerol (dioctadecanoyl, n-C18:0) [cytosol] => ADP [cytosol] + H+ [cytosol] + Phosphate [cytosol] + Phosphatidylglycerol (dioctadecanoyl, n-C18:0) [periplasm]
   Genes: WP_048838803.1 or WP_084597535.1

104. Phosphatidylglycerol transport via ABC system (n-C18:1, periplasm)
   ATP [cytosol] + H2O [cytosol] + Phosphatidylglycerol (dioctadec-11-enoyl, n-C18:1) [cytosol] => ADP [cytosol] + H+ [cytosol] + Phosphate [cytosol] + Phosphatidylglycerol (dioctadec-11-enoyl, n-C18:1) [periplasm]
   Genes: WP_048838803.1 or WP_084597535.1

105. Phosphatidylglycerophosphate transport via ABC system (n-C12:0, periplasm)
   ATP [cytosol] + H2O [cytosol] + Phosphatidylglycerophosphate (didodecanoyl, n-C12:0) [cytosol] => ADP [cytosol] + H+ [cytosol] + Phosphate [cytosol] + Phosphatidylglycerophosphate (didodecanoyl, n-C12:0) [periplasm]
   Genes: WP_048838803.1 or WP_084597535.1

106. Phosphatidylglycerophosphate transport via ABC system (n-C14:0, periplasm)
   ATP [cytosol] + H2O [cytosol] + Phosphatidylglycerophosphate (ditetradecanoyl, n-C14:0) [cytosol] => ADP [cytosol] + H+ [cytosol] + Phosphate [cytosol] + Phosphatidylglycerophosphate (ditetradecanoyl, n-C14:0) [periplasm]
   Genes: WP_048838803.1 or WP_084597535.1

107. Phosphatidylglycerophosphate transport via ABC system (n-C14:1, periplasm)
   ATP [cytosol] + H2O [cytosol] + Phosphatidylglycerophosphate (ditetradec-7-enoyl, n-C14:1) [cytosol] => ADP [cytosol] + H+ [cytosol] + Phosphate [cytosol] + Phosphatidylglycerophosphate (ditetradec-7-enoyl, n-C14:1) [periplasm]
   Genes: WP_048838803.1 or WP_084597535.1

108. Phosphatidylglycerophosphate transport via ABC system (n-C16:0, periplasm)
   ATP [cytosol] + H2O [cytosol] + Phosphatidylglycerophosphate (dihexadecanoyl, n-C16:0) [cytosol] => ADP [cytosol] + H+ [cytosol] + Phosphate [cytosol] + Phosphatidylglycerophosphate (dihexadecanoyl, n-C16:0) [periplasm]
   Genes: WP_048838803.1 or WP_084597535.1

109. Phosphatidylglycerophosphate transport via ABC system (n-C16:1, periplasm)
   ATP [cytosol] + H2O [cytosol] + Phosphatidylglycerophosphate (dihexadec-9-enoyl, n-C16:1) [cytosol] => ADP [cytosol] + H+ [cytosol] + Phosphate [cytosol] + Phosphatidylglycerophosphate (dihexadec-9-enoyl, n-C16:1) [periplasm]
   Genes: WP_048838803.1 or WP_084597535.1

110. Phosphatidylglycerophosphate transport via ABC system (n-C18:0, periplasm)
   ATP [cytosol] + H2O [cytosol] + Phosphatidylglycerophosphate (dioctadecanoyl, n-C18:0) [cytosol] => ADP [cytosol] + H+ [cytosol] + Phosphate [cytosol] + Phosphatidylglycerophosphate (dioctadecanoyl, n-C18:0) [periplasm]
   Genes: WP_048838803.1 or WP_084597535.1

111. Phosphatidylglycerophosphate transport via ABC system (n-C18:1, periplasm)
   ATP [cytosol] + H2O [cytosol] + Phosphatidylglycerophosphate (dioctadec-11-enoyl, n-C18:1) [cytosol] => ADP [cytosol] + H+ [cytosol] + Phosphate [cytosol] + Phosphatidylglycerophosphate (dioctadec-11-enoyl, n-C18:1) [periplasm]
   Genes: WP_048838803.1 or WP_084597535.1

112. L-phenylalanine reversible transport via proton symport (periplasm)
   H+ [periplasm] + L-Phenylalanine [periplasm] <=> H+ [cytosol] + L-Phenylalanine [cytosol]
   Genes: WP_048837568.1 or WP_048838974.1

113. Na+/Propionate symporter (periplasm)
   Sodium [periplasm] + Propionate (n-C3:0) [periplasm] => Sodium [cytosol] + Propionate (n-C3:0) [cytosol]

114. L-Prolinylglycine (Pro-Gly) transport via ABC system (periplasm)
   ATP [cytosol] + H2O [cytosol] + L-Prolinylglycine [periplasm] => ADP [cytosol] + H+ [cytosol] + Phosphate [cytosol] + L-Prolinylglycine [cytosol]
   Genes: WP_048838373.1 and WP_048838374.1 and WP_048838375.1 and WP_052944803.1 and WP_084597559.1

115. L-proline reversible transport via proton symport (periplasm)
   H+ [periplasm] + L-Proline [periplasm] <=> H+ [cytosol] + L-Proline [cytosol]
   Genes: WP_048838500.1

116. D-ribose transport via ABC system (periplasm), EC 3.6.3.17
   ATP [cytosol] + H2O [cytosol] + D-Ribose [periplasm] => ADP [cytosol] + H+ [cytosol] + Phosphate [cytosol] + D-Ribose [cytosol]
   Genes: WP_048837488.1

117. Sulfite transport via ABC system (periplasm)
   ATP [cytosol] + H2O [cytosol] + Sulfite [periplasm] => ADP [cytosol] + H+ [cytosol] + Phosphate [cytosol] + Sulfite [cytosol]
   Genes: WP_048837741.1 and WP_048839282.1 and WP_048839410.1 and WP_084597643.1

118. Sulfoacetate transport via ABC system (periplasm)
   ATP [cytosol] + H2O [cytosol] + Sulfoacetate [periplasm] => ADP [cytosol] + H+ [cytosol] + Phosphate [cytosol] + Sulfoacetate [cytosol]
   Genes: WP_048838121.1 and WP_048838175.1 and WP_052944774.1

119. D Tartrate facilitated transport periplasm
   D-tartrate [periplasm] <=> D-tartrate [cytosol]

120. Taurine transport via ABC system (periplasm), EC 3.6.3.36
   ATP [cytosol] + H2O [cytosol] + Taurine [periplasm] => ADP [cytosol] + H+ [cytosol] + Phosphate [cytosol] + Taurine [cytosol]

121. L-threonine efflux transport via proton antiport (periplasm)
   L-Threonine [cytosol] + H+ [periplasm] => H+ [cytosol] + L-Threonine [periplasm]
   Genes: WP_048838311.1

122. Toluene transport via diffusion
   Toluene [periplasm] <=> Toluene [cytosol]

123. L-tryptophan reversible transport via proton symport (periplasm)
   H+ [periplasm] + L-Tryptophan [periplasm] <=> H+ [cytosol] + L-Tryptophan [cytosol]
   Genes: WP_048837568.1

124. L-tyrosine reversible transport via proton symport (periplasm)
   H+ [periplasm] + L-Tyrosine [periplasm] <=> H+ [cytosol] + L-Tyrosine [cytosol]
   Genes: WP_048837568.1 or WP_048838974.1

125. UHBZ1t LPAREN pp RPAREN
   H+ [periplasm] + 4-Hydroxybenzoate [periplasm] <=> 4-Hydroxybenzoate [cytosol] + H+ [cytosol]

126. L-arabinose transport via proton symport (periplasm)
   L-Arabinose [periplasm] + H+ [periplasm] <=> L-Arabinose [cytosol] + H+ [cytosol]

127. L-arabinose transport via proton antiport (periplasm)
   L-Arabinose [cytosol] + H+ [periplasm] => H+ [cytosol] + L-Arabinose [periplasm]
   Genes: WP_048838218.1

128. D-carnitine outward transport (H+ antiport)
   D-Carnitine [periplasm] + H+ [periplasm] <=> D-Carnitine [cytosol] + H+ [cytosol]
   Genes: WP_048838500.1

129. L-carnitine/D-carnitine antiporter (periplasm)
   D-Carnitine [cytosol] + L-Carnitine [periplasm] => L-Carnitine [cytosol] + D-Carnitine [periplasm]

130. L-cysteine export via ABC system (cytoplasm to periplasm), EC 3.6.3.21
   ATP [cytosol] + L-Cysteine [cytosol] + H2O [cytosol] => ADP [cytosol] + H+ [cytosol] + Phosphate [cytosol] + L-Cysteine [periplasm]
   Genes: (WP_048839084.1 and WP_048839200.1) or (WP_048839200.1 and WP_048839201.1)

131. L-cysteine uptake via ABC system (periplasm), EC 3.6.3.21
   ATP [cytosol] + H2O [cytosol] + L-Cysteine [periplasm] => ADP [cytosol] + L-Cysteine [cytosol] + H+ [cytosol] + Phosphate [cytosol]
   Genes: WP_048838713.1 and WP_048838714.1 and WP_084597595.1

132. Glutathione export via ABC system (cytoplasm to periplasm)
   ATP [cytosol] + Reduced glutathione [cytosol] + H2O [cytosol] => ADP [cytosol] + H+ [cytosol] + Phosphate [cytosol] + Reduced glutathione [periplasm]
   Genes: (WP_048839084.1 and WP_048839200.1) or (WP_048839200.1 and WP_048839201.1)

133. Reduced glutathione via ABC system (periplasm)
   ATP [cytosol] + H2O [cytosol] + Reduced glutathione [periplasm] => ADP [cytosol] + Reduced glutathione [cytosol] + H+ [cytosol] + Phosphate [cytosol]
   Genes: (WP_048838373.1 and WP_048838671.1 and WP_048838672.1 and WP_084597559.1) or (WP_048838373.1 and WP_048838671.1 and WP_048838672.1 and WP_084597590.1) or (WP_048838671.1 and WP_048838672.1 and WP_052944803.1 and WP_084597590.1)

134. Indole transport via proton symport, irreversible (periplasm)
   H+ [cytosol] + Indole [cytosol] => H+ [periplasm] + Indole [periplasm]
   Genes: WP_048839166.1 or (WP_048839030.1 and WP_048839166.1) or (WP_048839030.1 and WP_048839166.1 and WP_048839212.1)

135. Indole transport via proton symport, reversible (periplasm)
   H+ [periplasm] + Indole [periplasm] <=> H+ [cytosol] + Indole [cytosol]

136. Lactose transport via proton aniport (periplasm)
   Lactose [cytosol] + H+ [periplasm] => H+ [cytosol] + Lactose [periplasm]
   Genes: WP_048838218.1

137. Lactose transport via proton symport (periplasm)
   H+ [periplasm] + Lactose [periplasm] <=> H+ [cytosol] + Lactose [cytosol]

138. Melibiose transport in via symport (periplasm)
   H+ [periplasm] + Melibiose [periplasm] => H+ [cytosol] + Melibiose [cytosol]

139. Melibiose transport in via antiport (periplasm)
   Melibiose [cytosol] + H+ [periplasm] => H+ [cytosol] + Melibiose [periplasm]
   Genes: WP_048838218.1

140. Succinate transport via proton symport (2 H) (periplasm)
   2 H+ [periplasm] + Succinate [periplasm] => 2 H+ [cytosol] + Succinate [cytosol]
   Genes: WP_048838171.1

141. Succinate transport out via proton antiport (periplasm)
   Succinate [cytosol] + H+ [periplasm] => H+ [cytosol] + Succinate [periplasm]